MapMan bin: Chromatin organisation > DNA methylation > cytosine methylation reader activities > methylation reader (MBD5-6)
Species: Sequoiadendron giganteum
Database: MapMan bin assignment (PLAZA 5.0)
Identifier: 12.5.4.2
Parent bin: Chromatin organisation > DNA methylation > cytosine methylation reader activities

Genes assigned to this bin (4):
SEGI_04263, SEGI_09707, SEGI_35246, SEGI_27640
